Pathway: DNA replication - Coccinella septempunctata (seven-spotted ladybird)
KEGG pathway cset03030
Organism: Coccinella septempunctata (seven-spotted ladybird) (Eukaryotes > Animals > Insects > Coleoptera)
Projected from a reference pathway through KEGG orthologs, so not all of it need apply to this organism.
Class: Genetic Information Processing > Replication and repair

[Genes]
* mtSSB (123309163): single-stranded DNA-binding protein, mitochondrial [K03111]
* 123313306: ribonuclease H1-like [K03469; EC 3.1.26.4]
* RpA-70 (123321227): replication protein A 70 kDa DNA-binding subunit [K07466]
* PCNA (123308493): proliferating cell nuclear antigen [K04802]
* Dna2 (123318704): DNA replication ATP-dependent helicase/nuclease DNA2 isoform X1 [K10742; EC 5.6.2.3, 3.1.-.-]
* Fen1 (123307522): flap endonuclease 1 [K04799; EC 3.1.-.-]
* DNAlig1 (123316148): DNA ligase 1 isoform X1 [K10747; EC 6.5.1.1, 6.5.1.6, 6.5.1.7]
* 123321488: DNA polymerase alpha catalytic subunit-like isoform X1 [K02320; EC 2.7.7.7]
* DNApol-alpha180 (123310814): DNA polymerase alpha catalytic subunit [K02320; EC 2.7.7.7]
* DNApol-alpha73 (123308037): DNA polymerase alpha subunit B [K02321]
* DNApol-alpha50 (123311073): DNA primase small subunit [K02684; EC 2.7.7.102]
* 123313494: DNA primase large subunit-like isoform X1 [K02685]
* 123322586: probable DNA primase large subunit [K02685]
* PolD1 (123309743): DNA polymerase delta catalytic subunit [K02327; EC 2.7.7.7]
* PolD2 (123306800): DNA polymerase delta subunit 2 [K02328]
* 123317059: nucleolar protein dao-5-like [K03504]
* DNApol-epsilon255 (123308434): DNA polymerase epsilon catalytic subunit 1 [K02324; EC 2.7.7.7]
* DNApol-epsilon58 (123306290): DNA polymerase epsilon subunit 2 [K02325; EC 2.7.7.7]
* Chrac-14 (123309106): DNA polymerase epsilon subunit 3 [K02326; EC 2.7.7.7]
* PolE4 (123312744): DNA polymerase epsilon subunit 4 [K03506; EC 2.7.7.7]
* Mcm2 (123316103): DNA replication licensing factor Mcm2 [K02540; EC 5.6.2.3]
* Mcm3 (123311809): DNA replication licensing factor Mcm3 [K02541; EC 5.6.2.3]
* dpa (123308186): DNA replication licensing factor MCM4 [K02212; EC 5.6.2.3]
* Mcm5 (123318054): DNA replication licensing factor Mcm5 [K02209; EC 5.6.2.3]
* Mcm6 (123310597): DNA replication licensing factor Mcm6 [K02542; EC 5.6.2.3]
* Mcm7 (123311751): DNA replication licensing factor Mcm7 [K02210; EC 5.6.2.3]
* RPA2 (123307561): replication protein A 32 kDa subunit [K10739]
* 123313472: uncharacterized protein LOC123313472 [K10740]
* Gnf1 (123312467): replication factor C subunit 1 [K10754]
* RfC4 (123313334): replication factor C subunit 2 [K10755]
* 123317266: replication factor C subunit 4 [K10755]
* RfC38 (123306548): replication factor C subunit 3 [K10756]
* RfC3 (123318760): replication factor C subunit 5 [K10756]
* 123311153: ribonuclease H2 subunit A [K10743; EC 3.1.26.4]
* 123311939: ribonuclease H2 subunit B [K10744]
* 123312097: ribonuclease H2 subunit C [K10745]
